Organism: Aquila chrysaetos chrysaetos. Proteins placed by automatic annotation (unreviewed entries).

Sub-pathway: N-acetyl-alpha-D-glucosamine 1-phosphate from alpha-D-glucosamine 6-phosphate (route I)
Step 1 of 2: glucosamine-phosphate N-acetyltransferase (EC 2.3.1.4). Genes: GNPNAT1 (A0A663E1I4)
  D-glucosamine 6-phosphate + acetyl-CoA = N-acetyl-D-glucosamine 6-phosphate + CoA + H(+) [RHEA:10292]
Step 2 of 2: phosphoacetylglucosamine mutase (EC 5.4.2.3). Genes: PGM3 (A0A663E063)
  N-acetyl-alpha-D-glucosamine 1-phosphate = N-acetyl-D-glucosamine 6-phosphate [RHEA:23804]

Sub-pathway: alpha-D-glucosamine 6-phosphate from D-fructose 6-phosphate
Step 1 of 1: glutamine--fructose-6-phosphate transaminase (isomerizing) (EC 2.6.1.16). Genes: GFPT2 (A0A663FF57)
  D-fructose 6-phosphate + L-glutamine = D-glucosamine 6-phosphate + L-glutamate [RHEA:13237]

Pathway: UDP-N-acetyl-alpha-D-glucosamine biosynthesis (nucleotide-sugar biosynthesis) in Aquila chrysaetos chrysaetos.
